Solute transport > channels > AMT family
Helianthus annuus, MapMan bin assignment (PLAZA 5.0)

Identifier: 24.3.4
Parent bin: Solute transport > channels
Child terms with annotated genes: Solute transport > channels > AMT family > ammonium transporter (AMT1) (5); Solute transport > channels > AMT family > ammonium transporter (AMT2/3) (6)

Solute transport > channels > AMT family > ammonium transporter (AMT1) (5):
- HanXRQChr02g0059231
- HanXRQChr08g0229471
- HanXRQChr11g0327271
- HanXRQChr16g0520731
- HanXRQChr16g0520781

Solute transport > channels > AMT family > ammonium transporter (AMT2/3) (6):
HanXRQChr02g0050761, HanXRQChr03g0079401, HanXRQChr04g0113901, HanXRQChr04g0127841, HanXRQChr08g0214871, HanXRQChr09g0245451
